Non-homologous end-joining - Apis mellifera (honey bee)
KEGG pathway ame03450
Organism: Apis mellifera (honey bee) (Eukaryotes > Animals > Insects > Hymenoptera)
Projected from a reference pathway through KEGG orthologs, so not all of it need apply to this organism.
Class: Genetic Information Processing > Replication and repair

## Genes
552680: X-ray repair cross-complementing protein 6 [K10884]
552750: X-ray repair cross-complementing protein 5 [K10885]
Snm1 (726638): protein artemis [K10887; EC 3.1.-.-]
552548: DNA-dependent protein kinase catalytic subunit [K06642; EC 2.7.11.1]
DNAlig4 (726551): DNA ligase 4 isoform X1 [K10777; EC 6.5.1.1]
102654398: uncharacterized protein LOC102654398 [K10886]
113219086: uncharacterized protein LOC113219086 isoform X1 [K10980]
rad50 (726642): DNA repair protein RAD50 [K10866; EC 3.6.-.-]
mre11 (413400): double-strand break repair protein MRE11 [K10865]
Fen1 (412308): flap endonuclease 1 [K04799; EC 3.1.-.-]
